A KEGG organism pathway
Organism: Pirellulimonas nuda (Prokaryotes > Bacteria > Planctomycetota > Pirellulimonas)
Genes are placed on KEGG's reference pathway by orthology. The organism may not use every step.

[Genes]
* pdg_2 (Pla175_35320): Ultraviolet N-glycosylase/AP lyase [K10773; EC 3.2.2.-, 4.2.99.18]
* yfhQ (Pla175_48900): putative A/G-specific adenine glycosylase YfhQ [K03575; EC 3.2.2.31]
* mutM (Pla175_16920): Formamidopyrimidine-DNA glycosylase [K10563; EC 3.2.2.23, 4.2.99.18]
* nei (Pla175_32390): Endonuclease 8 [K05522; EC 3.2.2.-, 4.2.99.18]
* tag (Pla175_18370): DNA-3-methyladenine glycosylase 1 [K01246; EC 3.2.2.20]
* Pla175_39180: Uracil DNA glycosylase superfamily protein [K21929; EC 3.2.2.27]
* nfo (Pla175_32590): Endonuclease 4 [K01151; EC 3.1.21.2]
* polA_1 (Pla175_20200): DNA polymerase I [K02335; EC 2.7.7.7]
* recJ (Pla175_42990): Single-stranded-DNA-specific exonuclease RecJ [K07462; EC 3.1.-.-]
* ligA_2 (Pla175_39770): DNA ligase [K01972; EC 6.5.1.2]

The pathway described above: Base excision repair - Pirellulimonas nuda
KEGG pathway pnd03410
Class: Genetic Information Processing > Replication and repair
